Zranb2
Organism: Mus musculus (translated from human by orthology)
Evidence: text mining, prediction, high-throughput screens or automatic expansion of pathway diagrams; not curated as such by hand
Identifier: Q9R020
Protein name: Zinc finger Ran-binding domain-containing protein 2

Text-mined or predicted regulation:
1. Transcription factors without a cited paper, each regulates transcription of Zranb2: Cebpa, Ctcf, Egr1, Ets1, Runx1, Stat1 [PAZAR, DoRothEA confidence D]; Lef1, Onecut1, Six2, Tp73 [ReMap, DoRothEA confidence D]
2. Phosphorylation at Ser9 by Csnk2a1 [PhosphoNetworks]
3. Phosphorylation at Ser120 by Csnk2a1 [PhosphoNetworks]; Csnk2a2 [PhosphoNetworks]
4. Phosphorylation at Ser153 by Csnk2a1 [PhosphoNetworks]; Csnk2a2 [PhosphoNetworks]
5. Phosphorylation at Ser188 by Csnk2a2 [KEA, PhosphoNetworks; PMID 17570479]; Csnk2a1 [PhosphoNetworks]
6. Phosphorylation at Ser213 by Srpk2 [PhosphoNetworks]
7. Phosphorylation at Ser217 by Srpk2 [PhosphoNetworks]
8. Phosphorylation at Ser245 by Akt1 [PhosphoNetworks]; Srpk2 [PhosphoNetworks]
9. Phosphorylation at Ser249 by Akt1 [PhosphoNetworks]; Srpk2 [PhosphoNetworks]
10. Phosphorylation at Ser275 by Akt1 [PhosphoNetworks]; Srpk2 [PhosphoNetworks]
11. Phosphorylation at Ser277 by Srpk2 [PhosphoNetworks]
12. Phosphorylation at Ser279 by Srpk2 [PhosphoNetworks]
13. Phosphorylation at Ser280 by Srpk2 [PhosphoNetworks]
14. Phosphorylation at Ser290 by Akt1 [PhosphoNetworks]; Srpk2 [PhosphoNetworks]
15. Phosphorylation at Ser294 by Akt1 [PhosphoNetworks]; Srpk2 [PhosphoNetworks]
16. Phosphorylation at Thr303 by Srpk2 [PhosphoNetworks]
17. Phosphorylation at Ser305 by Akt1 [PhosphoNetworks]; Srpk2 [PhosphoNetworks]
18. Phosphorylation at Ser307 by Akt1 [PhosphoNetworks]; Srpk2 [PhosphoNetworks]